# Benzoate degradation - Streptomyces lividans
KEGG pathway slv00362
Organism: Streptomyces lividans (Prokaryotes > Bacteria > Actinomycetota > Streptomyces)
The steps and any description are KEGG's general ones. This genome's genes are matched to them by orthology.
Class: Metabolism > Xenobiotics biodegradation and metabolism

## Reactions
- 2-Oxo-2,3-dihydrofuran-5-acetate => 3-Oxoadipate. 2-Oxo-2,3-dihydrofuran-5-acetate + H2O <=> 3-Oxoadipate (R02991, EC 3.1.1.24). Catalysed by 3-oxoadipate enol-lactonase / 4-carboxymuconolactone decarboxylase: SLIV_05020, SLIV_06455.
- Cyclohexane-1-carboxylate => trans-4-Hydroxycyclohexanecarboxylate. Cyclohexane-1-carboxylate + 2 Reduced ferredoxin + Oxygen + 2 H+ <=> trans-4-Hydroxycyclohexanecarboxylate + 2 Oxidized ferredoxin + H2O (R13327, EC 1.14.15.40). Catalysed by 3-phenylpropionate/trans-cinnamate dioxygenase ferredoxin reductase component: SLIV_00970, SLIV_03690, SLIV_25340, SLIV_27175.
- 2-Hydroxymuconate <=> gamma-Oxalocrotonate (R03966, EC 5.3.2.6). Catalysed by 4-oxalocrotonate tautomerase: SLIV_14925.
- 3-Oxoadipyl-CoA => Succinyl-CoA + Acetyl-CoA. Succinyl-CoA + Acetyl-CoA <=> CoA + 3-Oxoadipyl-CoA (R00829, EC 2.3.1.16). Catalysed by acetyl-CoA acyltransferase: SLIV_08010, fadA (SLIV_31170).
- 3,4-Dihydroxybenzoate => 3-Carboxy-cis,cis-muconate. 3,4-Dihydroxybenzoate + Oxygen <=> 3-Carboxy-cis,cis-muconate (R01631, EC 1.13.11.3). Catalysed by protocatechuate 3,4-dioxygenase, alpha subunit: SLIV_05010; protocatechuate 3,4-dioxygenase, beta subunit: pcaH (SLIV_05005).
- 3-Carboxy-cis,cis-muconate => 2-Carboxy-2,5-dihydro-5-oxofuran-2-acetate. 2-Carboxy-2,5-dihydro-5-oxofuran-2-acetate <=> 3-Carboxy-cis,cis-muconate (R03307, EC 5.5.1.2). Catalysed by 3-carboxy-cis,cis-muconate cycloisomerase: SLIV_05015.
- 2-Carboxy-2,5-dihydro-5-oxofuran-2-acetate <=> 2-Oxo-2,3-dihydrofuran-5-acetate. 2-Carboxy-2,5-dihydro-5-oxofuran-2-acetate <=> 2-Oxo-2,3-dihydrofuran-5-acetate + CO2 (R03470, EC 4.1.1.44). Catalysed by 4-carboxymuconolactone decarboxylase: SLIV_18910; 3-oxoadipate enol-lactonase / 4-carboxymuconolactone decarboxylase: SLIV_05020, SLIV_06455.
- 4-Hydroxybenzoate <=> 3,4-Dihydroxybenzoate. 4-Hydroxybenzoate + Oxygen + NADPH + H+ <=> 3,4-Dihydroxybenzoate + NADP+ + H2O (R01298, EC 1.14.13.2). Catalysed by p-hydroxybenzoate 3-monooxygenase: pobA (SLIV_22275), SLIV_31250.
- 3-Hydroxypimeloyl-CoA => 3-Oxopimeloyl-CoA. 3-Hydroxypimeloyl-CoA + NAD+ <=> 3-Oxopimeloyl-CoA + NADH + H+ (R05305, EC 1.1.1.35). Catalysed by 3-hydroxyacyl-CoA dehydrogenase / enoyl-CoA hydratase / 3-hydroxybutyryl-CoA epimerase: SLIV_04575, SLIV_04850.
- 3-Oxopimeloyl-CoA => Glutaryl-CoA. 3-Oxopimeloyl-CoA + CoA <=> Glutaryl-CoA + Acetyl-CoA (R05586, EC 2.3.1.16). Catalysed by acetyl-CoA acyltransferase: SLIV_08010, fadA.
- Glutaryl-CoA => Crotonoyl-CoA. Glutaryl-CoA + Electron-transferring flavoprotein <=> Crotonoyl-CoA + Reduced electron-transferring flavoprotein + CO2 (R02488, EC 1.3.8.6). Catalysed by glutaryl-CoA dehydrogenase: gcdH (SLIV_28995).
- Crotonoyl-CoA => (S)-3-Hydroxybutanoyl-CoA. (S)-3-Hydroxybutanoyl-CoA <=> Crotonoyl-CoA + H2O (R03026, EC 4.2.1.17). Catalysed by enoyl-CoA hydratase: SLIV_11210; 3-hydroxyacyl-CoA dehydrogenase / enoyl-CoA hydratase / 3-hydroxybutyryl-CoA epimerase: SLIV_04575, SLIV_04850.
- (S)-3-Hydroxybutanoyl-CoA => Acetoacetyl-CoA. (S)-3-Hydroxybutanoyl-CoA + NADP+ <=> Acetoacetyl-CoA + NADPH + H+ (R01976, EC 1.1.1.157). Catalysed by 3-hydroxybutyryl-CoA dehydrogenase: SLIV_06050, hbd (SLIV_11570), SLIV_19105, fadB2 (SLIV_29770).
- Acetoacetyl-CoA => Acetyl-CoA. 2 Acetyl-CoA <=> CoA + Acetoacetyl-CoA (R00238, EC 2.3.1.16, 2.3.1.9). Catalysed by acetyl-CoA C-acetyltransferase: SLIV_04580, SLIV_04855, SLIV_11500, SLIV_15765, paaJ (SLIV_22300); acetyl-CoA acyltransferase: SLIV_08010, fadA.

## Compounds on the reference map, across all species
Pyruvate; Acetyl-CoA; Oxaloacetate; Acetaldehyde; Catechol; Succinyl-CoA; Phenol; 4-Hydroxybenzoate; Benzoate; 2,3-Dihydroxybenzoate; 3,4-Dihydroxybenzoate; Acetoacetyl-CoA; Benzoyl-CoA; Glutaryl-CoA; Hydroquinone; 3-Hydroxybenzoate; 2-Hydroxy-2,4-pentadienoate; 2,5-Dihydroxybenzoate; 2-Hydroxymuconate semialdehyde; 3-Oxoadipate; Crotonoyl-CoA; Pimeloyl-CoA; (S)-3-Hydroxybutanoyl-CoA; 3-Carboxy-cis,cis-muconate; 2-Carboxy-2,5-dihydro-5-oxofuran-2-acetate; Benzene; Resorcinol; 2-Maleylacetate; 3-Oxoadipyl-CoA; Glutaconyl-1-CoA; cis,cis-Muconate; 2-Hydroxymuconate; 4-Methoxybenzoate; Benzene-1,2,4-triol; 4-Hydroxybenzoyl-CoA; gamma-Oxalocrotonate; 2-Oxo-2,3-dihydrofuran-5-acetate; 4-Hydroxy-2-oxopentanoate; 2-Pyrone-4,6-dicarboxylate; 3-Hydroxy-cis,cis-muconate; 4-Oxocyclohexanecarboxylate; cis-1,2-Dihydrobenzene-1,2-diol; 4-Carboxy-4-hydroxy-2-oxoadipate; (1E,3E)-4-Hydroxybuta-1,3-diene-1,2,4-tricarboxylate; trans-4-Hydroxycyclohexanecarboxylate; (1E)-4-Oxobut-1-ene-1,2,4-tricarboxylate; 3-Carboxy-2-hydroxymuconate semialdehyde; 4-Carboxy-2-hydroxymuconate semialdehyde; 3-Carboxy-2,5-dihydro-5-oxofuran-2-acetate; 2-Hydroxy-2-hydropyrone-4,6-dicarboxylate; Parapyruvate; 4-Methylene-2-oxoglutarate; (1R,6S)-1,6-Dihydroxycyclohexa-2,4-diene-1-carboxylate; Cyclohexa-1,5-diene-1-carbonyl-CoA; 2-Aminobenzenesulfonate; 3-Sulfocatechol; 3-Hydroxypimeloyl-CoA; 3-Oxopimeloyl-CoA; 6-Carboxyhex-2-enoyl-CoA; 6-Hydroxycyclohex-1-ene-1-carbonyl-CoA; Cyclohexa-2,5-diene-1-carbonyl-CoA; Cyclohexa-1,4-diene-1-carbonyl-CoA; Cyclohex-1-ene-1-carbonyl-CoA; 2-Hydroxycyclohexane-1-carbonyl-CoA; 2-Oxocyclohexane-1-carbonyl-CoA; 6-Oxocyclohex-1-ene-1-carbonyl-CoA; Cyclohexane-1-carboxylate; Cyclohexane-1-carbonyl-CoA; 5-Carboxy-2-pentenoyl-CoA; (S)-5-Oxo-2,5-dihydrofuran-2-acetate; 3,4-Didehydroadipyl-CoA; 3,4-Didehydroadipyl-CoA semialdehyde; 2,3-Epoxy-2,3-dihydrobenzoyl-CoA; 2,6-Dihydroxybenzoate; cis-4-Hydroxycyclohexane-1-carboxylate; 4-Oxocyclohex-2-ene-1-carboxylate; 4-Oxocyclohex-2,5-dienecarboxylate

## Related pathways
- Glycolysis / Gluconeogenesis; Citrate cycle (TCA cycle); Tyrosine metabolism; Phenylalanine metabolism; Chlorocyclohexane and chlorobenzene degradation; Aminobenzoate degradation; Folate biosynthesis
